Pyruvate fermentation to lactate in Herpetotheres cachinnans

Class: Fermentation. Proteins placed by automatic annotation (unreviewed entries).

Sub-pathway: (S)-lactate from pyruvate
Step 1 of 1: L-lactate dehydrogenase (EC 1.1.1.27). Genes: Ldhb (HERCAC_R00235, A0A7L0G2R5), Ldha (HERCAC_R03909, A0A7L0GSF7)
  (S)-lactate + NAD(+) = pyruvate + NADH + H(+) [RHEA:23444]
